# Ascorbate and aldarate metabolism - Malacoplasma iowae
KEGG pathway miw00053
Organism: Malacoplasma iowae (Prokaryotes > Bacteria > Mycoplasmatota > Malacoplasma)
Projected from a reference pathway through KEGG orthologs, so not all of it need apply to this organism.
Class: Metabolism > Carbohydrate metabolism

[Reactions]
* Ascorbate => L-Ascorbate 6-phosphate. Protein N(pi)-phospho-L-histidine + Ascorbate <=> Protein histidine + L-Ascorbate 6-phosphate (R07671, EC 2.7.1.194). Catalysed by ascorbate PTS system EIIA or EIIAB component: EER00_00220, EER00_05310; ascorbate PTS system EIIB component: EER00_00225, EER00_05315; ascorbate PTS system EIIC component: EER00_00230.
* D-Glucuronolactone <=> D-Glucarate. D-Glucuronolactone + NAD+ + 2 H2O <=> D-Glucarate + NADH + H+ (R02957, EC 1.2.1.3). Catalysed by aldehyde dehydrogenase (NAD+): EER00_00720, EER00_01560.
* 2,5-Dioxopentanoate <=> 2-Oxoglutarate. 2,5-Dioxopentanoate + NADP+ + H2O <=> 2-Oxoglutarate + NADPH + H+ (R00264, EC 1.2.1.3). Catalysed by aldehyde dehydrogenase (NAD+): EER00_00720, EER00_01560.
